PTGDR2: predicted functional interactions
Reactome functional interaction network. Organism: Homo sapiens.

PTGDR2 has a predicted functional interaction (classifier score) with PTGDR (0.90).